Valine, leucine and isoleucine degradation in unclassified Christensenellaceae-Catabacteriaceae (metagenomic species pangenome msp_0979)
Subsystem of Gut microbiome atlas model msp_0979, a genome-scale metabolic model of unclassified Christensenellaceae-Catabacteriaceae (metagenomic species pangenome msp_0979). It holds 4 reactions.
The model file names no subsystems; reactions are grouped by the subsystem or pathway that their identifiers have in BiGG, VMH, KEGG or MetaCyc, so a group may be only a fragment of its pathway.

reaction | equation | compartment | EC | gene rule | PMID
rxn00806: L-Leucine:2-oxoglutarate aminotransferase | 2-Oxoglutarate + L-Leucine <=> L-Glutamate + 4MOP | cytosol | 2.6.1.42, 2.6.1.6, 2.6.1.67 | - | -
rxn00903: L-Valine:2-oxoglutarate aminotransferase | 2-Oxoglutarate + L-Valine <=> L-Glutamate + 3-Methyl-2-oxobutanoate | cytosol | 2.6.1.42, 2.6.1.6 | - | -
rxn01575: L-Isoleucine:2-oxoglutarate aminotransferase | 2-Oxoglutarate + L-Isoleucine <=> L-Glutamate + 3MOP | cytosol | 2.6.1.42 | - | -
rxn01355: Propanoyl-CoA:carbon-dioxide ligase (ADP-forming) | ATP + Propionyl-CoA + H2CO3 => ADP + Phosphate + H+ + D-methylmalonyl-CoA | cytosol | 6.4.1.3 | - | -